Pathway: Biosynthesis of various plant secondary metabolites - Pseudomonas putida DOT-T1E
KEGG pathway ppx00999
Organism: Pseudomonas putida DOT-T1E (Prokaryotes > Bacteria > other Gammaproteobacteria > Pseudomonas)
The steps and any description are KEGG's general ones. This genome's genes are matched to them by orthology.
Class: Metabolism > Biosynthesis of other secondary metabolites

## Reactions
* L-Methionine => S-Adenosyl-L-methionine. Orthophosphate + Diphosphate + S-Adenosyl-L-methionine <=> ATP + L-Methionine + H2O (R00177, EC 2.5.1.6). Catalysed by S-adenosylmethionine synthetase: metK (T1E_1143).
* cis-beta-D-Glucosyl-2-hydroxycinnamate => cis-2-Hydroxycinnamate. cis-beta-D-Glucosyl-2-hydroxycinnamate + H2O <=> cis-2-Hydroxycinnamate + D-Glucose (R04998, EC 3.2.1.21). Catalysed by beta-glucosidase: bglX (T1E_0260).
* 3-Dehydroshikimate => 3,5-Dehydroshikimate. 3-Dehydroshikimate + NADP+ <=> 3,5-Dehydroshikimate + NADPH + H+ (R12885, EC 1.1.1.25). Catalysed by shikimate dehydrogenase: aroE1 (T1E_3880), aroE (T1E_0900).
